Organism: Ceratophyllum demersum
Source: MapMan bin assignment (PLAZA 5.0)

SWI/SNF complexes (35):
CDE02G1173, CDE02G1531, CDE02G2170, CDE02G2315, CDE02G2573, CDE02G2853, CDE02G4665, CDE03G0506, CDE04G0014, CDE04G0057, CDE04G1041, CDE04G1217, CDE04G1375, CDE05G0552, CDE05G1143, CDE05G1337, CDE05G1366, CDE05G2634, CDE05G3146, CDE05G3237, CDE06G0532, CDE06G0841, CDE06G0945, CDE06G1472, CDE06G1551,
CDE06G1933, CDE06G2679, CDE07G0517, CDE07G1376, CDE07G2009, CDE08G0267, CDE08G0329, CDE10G0300, CDE10G1249, CDE12G0513

ISWI complexes (20):
CDE06G0794, CDE02G2461, CDE02G0321, CDE05G1697, CDE06G0638, CDE08G1591, CDE06G0235, CDE10G1054, CDE02G1918, CDE08G0703, CDE02G3010, CDE09G0260, CDE06G0189, CDE06G1179, CDE02G1913, CDE02G3320, CDE04G3533, CDE06G2764, CDE07G1643, CDE10G0226

INO80 complex (7):
CDE02G2427, CDE02G2681, CDE02G4214, CDE03G0171, CDE04G1640, CDE04G2375, CDE09G1391

SWR1 complex (12):
CDE10G1142, CDE02G1786, CDE05G2237, CDE12G0541, CDE09G1253, CDE07G0020, CDE08G0956, CDE02G4288, CDE06G2036, CDE11G0992, CDE10G0339, CDE04G0761

ALC1 complex (1):
CDE11G0513

ETL1 complex (1):
CDE05G2806

CHD activities (5):
CDE05G3360 CDE06G2391 CDE08G1000 CDE09G0540 CDE11G0114

Other activities (11):
CDE02G4509, CDE04G0389, CDE04G0721, CDE04G1441, CDE04G2235, CDE06G0100, CDE06G1340, CDE06G2844, CDE08G0661, CDE11G0864, CDE12G0276

MapMan bin: Chromatin organisation > nucleosome remodeling
Identifier: 12.4
Parent bin: Chromatin organisation
Child terms with annotated genes: Chromatin organisation > nucleosome remodeling > SWI/SNF chromatin remodeling complexes (35); Chromatin organisation > nucleosome remodeling > ISWI chromatin remodeling complexes (20); Chromatin organisation > nucleosome remodeling > INO80 chromatin remodeling complex (7); Chromatin organisation > nucleosome remodeling > SWR1 chromatin remodeling complex (12); Chromatin organisation > nucleosome remodeling > ALC1 chromatin remodeling complex (1); Chromatin organisation > nucleosome remodeling > ETL1 chromatin remodeling complex (1); Chromatin organisation > nucleosome remodeling > CHD chromatin remodeling activities (5); Chromatin organisation > nucleosome remodeling > other chromatin remodeling activities (11)
